Acyl-CoA synthetase pathway

Organism: Brachypodium distachyon
Source: Plant Reactome R-BDI-1119623

Inferred computationally, by protein orthology, from the curated rice pathway; names of forms and residue numbers follow that pathway's proteins.

Part of: Fatty acid and lipid metabolism

Steps:

1. a fatty acid+coenzyme A+ATP->a fatty acyl CoA+diphosphate+AMP
Equation: a fatty acid + CoA-SH + ATP -> FACoA + PPi + AMP
Location: cytosol
Enzyme or catalyst: Long-chain-fatty-acid--CoA ligase., long-chain fatty acid-CoA ligase activity (EC 6.2.1.3)
Where:
  a fatty acid = fatty acid
  CoA-SH = coenzyme A(4-)
  FACoA = fatty acyl-CoA(4-)
  Long-chain-fatty-acid--CoA ligase. = any of LOC100825157, Homologues of Long-chain-fatty-acid--CoA ligase (LOC_OS05G25310.1)
  Homologues of Long-chain-fatty-acid--CoA ligase (LOC_OS05G25310.1) = any of LOC100842259, LOC100828025

Members (3): LOC100825157, LOC100828025, LOC100842259